A KEGG organism pathway
Organism: Pseudomonas fragi (Prokaryotes > Bacteria > other Gammaproteobacteria > Pseudomonas)
Genes are placed on KEGG's reference pathway by orthology. The organism may not use every step.
Only part of this genome's gene assignments is listed here.

Reaction sequence 1
1. L-Glutamate => 4-Aminobutanoate. L-Glutamate <=> 4-Aminobutanoate + CO2 (R00261, EC 4.1.1.15). Catalysed by glutamate decarboxylase: AV641_14440.
2. 4-Aminobutanoate <=> Succinate semialdehyde. 4-Aminobutanoate + 2-Oxoglutarate <=> Succinate semialdehyde + L-Glutamate (R01648, EC 2.6.1.19). Catalysed by 4-aminobutyrate aminotransferase / (S)-3-amino-2-methylpropionate transaminase / 5-aminovalerate transaminase: AV641_04955; 5-aminovalerate/4-aminobutyrate aminotransferase: AV641_22245.
3. Succinate semialdehyde => Succinate. Succinate semialdehyde + NAD+ + H2O <=> Succinate + NADH + H+ (R00713, EC 1.2.1.16). Catalysed by succinate-semialdehyde dehydrogenase / glutarate-semialdehyde dehydrogenase: gabD (AV641_22250). Alternatively: Succinate semialdehyde + NADP+ + H2O <=> Succinate + NADPH + H+ (R00714, EC 1.2.1.16, 1.2.1.79). Catalysed by succinate-semialdehyde dehydrogenase / glutarate-semialdehyde dehydrogenase: gabD.

Reaction sequence 2 (genes listed for only part of it)
1. Acetyl-CoA <=> Acetoacetyl-CoA. 2 Acetyl-CoA <=> CoA + Acetoacetyl-CoA (R00238, EC 2.3.1.9). Catalysed by acetyl-CoA C-acetyltransferase: AV641_09550, AV641_09570, AV641_09690, AV641_10375, AV641_11670, AV641_13560, AV641_19500, AV641_20155.
2. Acetoacetyl-CoA + Acetyl-CoA => (S)-3-Hydroxy-3-methylglutaryl-CoA. Reaction R01978.
3. (S)-3-Hydroxy-3-methylglutaryl-CoA => Acetoacetate + Acetyl-CoA. (S)-3-Hydroxy-3-methylglutaryl-CoA <=> Acetyl-CoA + Acetoacetate (R01360, EC 4.1.3.4). Catalysed by hydroxymethylglutaryl-CoA lyase: AV641_16170.
4. Acetoacetate <=> (R)-3-Hydroxybutanoate. (R)-3-Hydroxybutanoate + NAD+ <=> Acetoacetate + NADH + H+ (R01361, EC 1.1.1.30). Catalysed by 3-hydroxybutyrate dehydrogenase: AV641_09715.
5. From the product of step 3: Acetoacetate => Acetone. Reaction R01366.

Further reactions
* Acetoacetate <=> Acetoacetyl-CoA. Succinyl-CoA + Acetoacetate <=> Succinate + Acetoacetyl-CoA (R00410, EC 2.8.3.5). Catalysed by 3-oxoacid CoA-transferase subunit A: AV641_05395, AV641_11680; 3-oxoacid CoA-transferase subunit B: AV641_05400, AV641_11675.
* Succinate <=> Fumarate. Quinone + Succinate <=> Hydroquinone + Fumarate (R02164, EC 1.3.5.1). Catalysed by succinate dehydrogenase flavoprotein subunit: sdhA (AV641_07750); succinate dehydrogenase iron-sulfur subunit: sdhB (AV641_07755); succinate dehydrogenase cytochrome b subunit: AV641_07740; succinate dehydrogenase membrane anchor subunit: AV641_07745.
* Pyruvate => (S)-2-Acetolactate. (S)-2-Acetolactate + CO2 <=> 2 Pyruvate (R00226, EC 2.2.1.6). Catalysed by acetolactate synthase I/II/III large subunit: AV641_05905, AV641_19380; acetolactate synthase I/III small subunit: ilvH (AV641_19375).
* Diacetyl => (S)-Acetoin. Diacetyl + NADH + H+ <=> (S)-Acetoin + NAD+ (R09078, EC 1.1.1.304). Catalysed by meso-butanediol dehydrogenase / (S,S)-butanediol dehydrogenase / diacetyl reductase: AV641_10675.
* (S)-Acetoin <=> (S,S)-Butane-2,3-diol. (S,S)-Butane-2,3-diol + NAD+ <=> (S)-Acetoin + NADH + H+ (R03707, EC 1.1.1.76). Catalysed by meso-butanediol dehydrogenase / (S,S)-butanediol dehydrogenase / diacetyl reductase: AV641_10675.
* Butanal => Butanoyl-CoA. Butanal + CoA + NAD+ <=> Butanoyl-CoA + NADH + H+ (R01172, EC 1.2.1.10, 1.2.1.87). Catalysed by acetaldehyde/propanal dehydrogenase: AV641_10530.
* Butanoyl-CoA => Crotonoyl-CoA. Butanoyl-CoA + FAD <=> FADH2 + Crotonoyl-CoA (R01175, EC 1.3.8.1). Catalysed by butyryl-CoA dehydrogenase: AV641_09695.
* Crotonoyl-CoA <=> (S)-3-Hydroxybutanoyl-CoA. (S)-3-Hydroxybutanoyl-CoA <=> Crotonoyl-CoA + H2O (R03026, EC 4.2.1.17). Catalysed by enoyl-CoA hydratase: AV641_09700, AV641_10595, AV641_14295; 3-hydroxyacyl-CoA dehydrogenase / enoyl-CoA hydratase / 3-hydroxybutyryl-CoA epimerase / enoyl-CoA isomerase: fadB (AV641_07030).
* (S)-3-Hydroxybutanoyl-CoA <=> Acetoacetyl-CoA. (S)-3-Hydroxybutanoyl-CoA + NAD+ <=> Acetoacetyl-CoA + NADH + H+ (R01975, EC 1.1.1.35). Catalysed by 3-hydroxyacyl-CoA dehydrogenase / enoyl-CoA hydratase / 3-hydroxybutyryl-CoA epimerase / enoyl-CoA isomerase: fadB; 3-hydroxyacyl-CoA dehydrogenase: AV641_11865.
* (S)-3-Hydroxybutanoyl-CoA <=> Acetoacetyl-CoA. (S)-3-Hydroxybutanoyl-CoA + NADP+ <=> Acetoacetyl-CoA + NADPH + H+ (R01976, EC 1.1.1.157). Catalysed by 3-hydroxybutyryl-CoA dehydrogenase: AV641_13035.
* (S)-3-Hydroxybutanoyl-CoA <=> (R)-3-Hydroxybutanoyl-CoA (R03276, EC 5.1.2.3). Catalysed by 3-hydroxyacyl-CoA dehydrogenase / enoyl-CoA hydratase / 3-hydroxybutyryl-CoA epimerase / enoyl-CoA isomerase: fadB.
* (R)-3-Hydroxybutanoyl-CoA <=> Crotonoyl-CoA. (R)-3-Hydroxybutanoyl-CoA <=> Crotonoyl-CoA + H2O (R03027, EC 4.2.1.55). Catalysed by 3-hydroxybutyryl-CoA dehydratase: AV641_11730, AV641_17410.
* Maleic acid <=> Fumarate (R01087, EC 5.2.1.1). Catalysed by maleate isomerase: AV641_08715.
* 2-Hydroxyglutarate <=> 2-Hydroxyglutaryl-CoA. Acetyl-CoA + 2-Hydroxyglutarate <=> Acetate + 2-Hydroxyglutaryl-CoA (R04000, EC 2.8.3.12). Catalysed by glutaconate CoA-transferase, subunit B: AV641_10725.
* Succinyl-CoA <=> Succinate. Succinyl-CoA + Acetate <=> Acetyl-CoA + Succinate (R10343, EC 2.8.3.18). Catalysed by succinyl-CoA:acetate CoA-transferase: AV641_22395.
* meso-2,3-Butanediol <=> (R)-Acetoin. meso-2,3-Butanediol + NAD+ <=> (R)-Acetoin + NADH + H+ (R10505, EC 1.1.1.-). Catalysed by meso-butanediol dehydrogenase / (S,S)-butanediol dehydrogenase / diacetyl reductase: AV641_10675.

Name of this pathway: Butanoate metabolism - Pseudomonas fragi
KEGG pathway pfz00650
Class: Metabolism > Carbohydrate metabolism

Modules complete in this genome
* GABA (gamma-Aminobutyrate) shunt (M00027)
